One subsystem of 16bestgem Ascophyllum nodosum MALE, a genome-scale metabolic model of Ascophyllum nodosum: 3 reactions and 6 genes.

1. nicotinate-nucleotide adenylyltransferase
   β-nicotinate D-ribonucleotide + ATP + H+ -> diphosphate + nicotinate adenine dinucleotide  (cytosol)
   Genes: (A_nodosum_M_contig3973_4_1 and A_nodosum_M_contig3973_3_1 and A_nodosum_M_contig8323_1_1) or (A_nodosum_M_contig419_2_1) or (A_nodosum_M_contig2356_10_1)

2. Deamido-NAD+:L-glutamine amido-ligase (AMP-forming)
   ATP + nicotinate adenine dinucleotide + L-glutamine + H2O -> H+ + L-glutamate + AMP + diphosphate + NAD+  (cytosol)
   Genes: A_nodosum_M_contig125_42_1

3. NAD+ synthase
   ammonium + ATP + nicotinate adenine dinucleotide -> H+ + AMP + diphosphate + NAD+  (cytosol)
   Genes: A_nodosum_M_contig125_42_1

Genes: A_nodosum_M_contig125_42_1, A_nodosum_M_contig3973_4_1, A_nodosum_M_contig3973_3_1, A_nodosum_M_contig8323_1_1, A_nodosum_M_contig419_2_1, A_nodosum_M_contig2356_10_1

Subsystem: NAD salvage pathway II (PNC IV cycle)